A KEGG organism pathway
Organism: Paracoccus saliphilus (Prokaryotes > Bacteria > Alphaproteobacteria > Paracoccus)
Derived from the reference map by orthology, which does not show that the pathway is active here.

[Reaction sequence 1]
Step 1: Propanoyl-CoA => (S)-Methylmalonyl-CoA. ATP + Propanoyl-CoA + HCO3- <=> ADP + Orthophosphate + (S)-Methylmalonyl-CoA (R01859, EC 6.4.1.3). Catalysed by propionyl-CoA carboxylase alpha subunit: JHX88_11670; propionyl-CoA carboxylase beta subunit: JHX88_11645.
Step 2: (S)-Methylmalonyl-CoA <=> (R)-Methylmalonyl-CoA. (R)-Methylmalonyl-CoA <=> (S)-Methylmalonyl-CoA (R02765, EC 5.1.99.1). Catalysed by methylmalonyl-CoA/ethylmalonyl-CoA epimerase: mce (JHX88_16995).
Step 3: (R)-Methylmalonyl-CoA <=> Succinyl-CoA (R00833, EC 5.4.99.2). Catalysed by methylmalonyl-CoA mutase: scpA (JHX88_11690).

[Reaction sequence 2 (genes listed for only part of it)]
Step 1: L-Leucine <=> 4-Methyl-2-oxopentanoate. L-Leucine + 2-Oxoglutarate <=> 4-Methyl-2-oxopentanoate + L-Glutamate (R01090, EC 2.6.1.42). Catalysed by branched-chain amino acid aminotransferase: JHX88_03825, JHX88_03910.
Step 2: 4-Methyl-2-oxopentanoate + Enzyme N6-(lipoyl)lysine => [Dihydrolipoyllysine-residue (2-methylpropanoyl)transferase] S-(3-methylbutanoyl)dihydrolipoyllysine. Reaction R07601 then R07602. No gene is listed for this step.
Step 3: [Dihydrolipoyllysine-residue (2-methylpropanoyl)transferase] S-(3-methylbutanoyl)dihydrolipoyllysine => 3-Methylbutanoyl-CoA + Enzyme N6-(dihydrolipoyl)lysine. Reaction R04097. No gene is listed for this step.
Step 4: Enzyme N6-(dihydrolipoyl)lysine => Enzyme N6-(lipoyl)lysine. Enzyme N6-(dihydrolipoyl)lysine + NAD+ <=> Enzyme N6-(lipoyl)lysine + NADH + H+ (R07618, EC 1.8.1.4). Catalysed by dihydrolipoyl dehydrogenase: lpdA (JHX88_10845), lpdA (JHX88_13600), lpdA (JHX88_14170).
Step 5: From the product of step 3: 3-Methylbutanoyl-CoA => 3-Methylcrotonyl-CoA. 3-Methylbutanoyl-CoA + FAD <=> 3-Methylcrotonyl-CoA + FADH2 (R04095, EC 1.3.8.4, 1.3.8.7). Catalysed by acyl-CoA dehydrogenase: JHX88_01615, JHX88_03450, JHX88_07325, JHX88_15035, JHX88_21565; isovaleryl-CoA dehydrogenase: JHX88_06250.
Step 6: 3-Methylcrotonyl-CoA => 3-Methylglutaconyl-CoA. ATP + 3-Methylcrotonyl-CoA + HCO3- <=> ADP + Orthophosphate + 3-Methylglutaconyl-CoA (R04138, EC 6.4.1.4). Catalysed by 3-methylcrotonyl-CoA carboxylase alpha subunit: JHX88_06280; 3-methylcrotonyl-CoA carboxylase beta subunit: JHX88_06270.
Step 7: 3-Methylglutaconyl-CoA <=> (S)-3-Hydroxy-3-methylglutaryl-CoA. (S)-3-Hydroxy-3-methylglutaryl-CoA <=> 3-Methylglutaconyl-CoA + H2O (R02085, EC 4.2.1.18). Catalysed by methylglutaconyl-CoA hydratase: JHX88_06295.
Step 8: (S)-3-Hydroxy-3-methylglutaryl-CoA => Acetoacetate. (S)-3-Hydroxy-3-methylglutaryl-CoA <=> Acetyl-CoA + Acetoacetate (R01360, EC 4.1.3.4). Catalysed by hydroxymethylglutaryl-CoA lyase: JHX88_06290, JHX88_11405.

[Further reactions]
* L-Leucine <=> 4-Methyl-2-oxopentanoate. L-Leucine + H2O + NAD+ <=> 4-Methyl-2-oxopentanoate + Ammonia + NADH + H+ (R01088, EC 1.4.1.9). Catalysed by leucine dehydrogenase: JHX88_13360.
* (S)-2-Methylbutanoyl-CoA => 2-Methylbut-2-enoyl-CoA. (S)-2-Methylbutanoyl-CoA + Acceptor <=> 2-Methylbut-2-enoyl-CoA + Reduced acceptor (R03172, EC 1.3.8.7). Catalysed by acyl-CoA dehydrogenase: JHX88_01615, JHX88_03450, JHX88_07325, JHX88_15035, JHX88_21565.
* 2-Methylbut-2-enoyl-CoA => (2S,3S)-3-Hydroxy-2-methylbutanoyl-CoA. (2S,3S)-3-Hydroxy-2-methylbutanoyl-CoA <=> 2-Methylbut-2-enoyl-CoA + H2O (R04204, EC 4.2.1.17). Catalysed by 3-hydroxyacyl-CoA dehydrogenase / enoyl-CoA hydratase / 3-hydroxybutyryl-CoA epimerase: JHX88_01005.
* (2S,3S)-3-Hydroxy-2-methylbutanoyl-CoA <=> 2-Methylacetoacetyl-CoA. (2S,3S)-3-Hydroxy-2-methylbutanoyl-CoA + NAD+ <=> 2-Methylacetoacetyl-CoA + NADH + H+ (R04203, EC 1.1.1.35). Catalysed by 3-hydroxyacyl-CoA dehydrogenase / enoyl-CoA hydratase / 3-hydroxybutyryl-CoA epimerase: JHX88_01005.
* 2-Methylacetoacetyl-CoA => Propanoyl-CoA + Acetyl-CoA. Propanoyl-CoA + Acetyl-CoA <=> CoA + 2-Methylacetoacetyl-CoA (R00927, EC 2.3.1.16). Catalysed by acetyl-CoA acyltransferase: JHX88_14960.
* Acetyl-CoA <=> Acetoacetyl-CoA. 2 Acetyl-CoA <=> CoA + Acetoacetyl-CoA (R00238, EC 2.3.1.16, 2.3.1.9). Catalysed by acetyl-CoA C-acetyltransferase: JHX88_14960, JHX88_01010, JHX88_01605, JHX88_13275, JHX88_13980, JHX88_18880, JHX88_19975.
* 2-Methylpropanoyl-CoA => 2-Methylprop-2-enoyl-CoA. 2-Methylpropanoyl-CoA + Acceptor <=> 2-Methylprop-2-enoyl-CoA + Reduced acceptor (R02661, EC 1.3.8.7). Catalysed by acyl-CoA dehydrogenase: JHX88_01615, JHX88_03450, JHX88_07325, JHX88_15035, JHX88_21565.
* 2-Methylprop-2-enoyl-CoA => (S)-3-Hydroxyisobutyryl-CoA. 2-Methylprop-2-enoyl-CoA + H2O <=> (S)-3-Hydroxyisobutyryl-CoA (R04224, EC 4.2.1.17). Catalysed by 3-hydroxyacyl-CoA dehydrogenase / enoyl-CoA hydratase / 3-hydroxybutyryl-CoA epimerase: JHX88_01005.
* (S)-3-Hydroxyisobutyrate <=> (S)-Methylmalonate semialdehyde. (S)-3-Hydroxyisobutyrate + NAD+ <=> (S)-Methylmalonate semialdehyde + NADH + H+ (R05066, EC 1.1.1.31). Catalysed by 3-hydroxyisobutyrate dehydrogenase: mmsB (JHX88_09600), JHX88_19575.
* (S)-Methylmalonate semialdehyde => Methylmalonate. (S)-Methylmalonate semialdehyde + NAD+ + H2O <=> Methylmalonate + NADH + H+ (R03869, EC 1.2.1.3). Catalysed by aldehyde dehydrogenase (NAD+): JHX88_04750, JHX88_13840, JHX88_17315, JHX88_18995, JHX88_19580.
* Methylmalonate => (R)-Methylmalonyl-CoA. Methylmalonate + CoA + ATP <=> (R)-Methylmalonyl-CoA + AMP + Diphosphate (R03383, EC 6.2.1.-). Catalysed by malonyl-CoA/methylmalonyl-CoA synthetase: JHX88_11430, JHX88_16840.
* 3-Methylcrotonyl-CoA <=> 3-Hydroxyisovaleryl-CoA. 3-Hydroxyisovaleryl-CoA <=> 3-Methylcrotonyl-CoA + H2O (R04137, EC 4.2.1.17). Catalysed by 3-hydroxyacyl-CoA dehydrogenase / enoyl-CoA hydratase / 3-hydroxybutyryl-CoA epimerase: JHX88_01005.
* L-Valine <=> 3-Methyl-2-oxobutanoic acid. L-Valine + 2-Oxoglutarate <=> 3-Methyl-2-oxobutanoic acid + L-Glutamate (R01214, EC 2.6.1.42). Catalysed by branched-chain amino acid aminotransferase: JHX88_03825, JHX88_03910.
* L-Valine <=> 3-Methyl-2-oxobutanoic acid. L-Valine + H2O + NAD+ <=> 3-Methyl-2-oxobutanoic acid + Ammonia + NADH + H+ (R01434, EC 1.4.1.9). Catalysed by leucine dehydrogenase: JHX88_13360.
* 2-Methyl-3-oxopropanoate => Propanoyl-CoA. 2-Methyl-3-oxopropanoate + CoA + NAD+ <=> Propanoyl-CoA + CO2 + NADH + H+ (R00922, EC 1.2.1.27). Catalysed by malonate-semialdehyde dehydrogenase (acetylating) / methylmalonate-semialdehyde dehydrogenase: JHX88_04220.
* L-Isoleucine <=> (S)-3-Methyl-2-oxopentanoic acid. L-Isoleucine + 2-Oxoglutarate <=> (S)-3-Methyl-2-oxopentanoic acid + L-Glutamate (R02199, EC 2.6.1.42). Catalysed by branched-chain amino acid aminotransferase: JHX88_03825, JHX88_03910.
* L-3-Aminoisobutanoate <=> (S)-Methylmalonate semialdehyde. L-Alanine + (S)-Methylmalonate semialdehyde <=> Pyruvate + L-3-Aminoisobutanoate (R04187, EC 2.6.1.18). Catalysed by beta-alanine--pyruvate transaminase: JHX88_03505.

[Other genes on the map]
* JHX88_06925: CoA transferase subunit
* JHX88_06920: CoA transferase subunit
* JHX88_01635: NAD(P)-dependent oxidoreductase

The pathway described above: Valine, leucine and isoleucine degradation - Paracoccus saliphilus
KEGG pathway psap00280
Class: Metabolism > Amino acid metabolism

[Modules complete in this genome]
* Propanoyl-CoA metabolism, propanoyl-CoA => succinyl-CoA (M00741)
